fructose 2,6-bisphosphate biosynthesis

Organism: Boechera stricta
Source: BstrictaCyc enzyme list, placed on PMN pathways by enzyme name (computationally predicted pathway/genome database)

Steps:
1. H2O + β-D-fructose 2,6-bisphosphate => phosphate + β-D-fructofuranose 6-phosphate (EC 3.1.3.46; 3.1.3.46-RXN)
   enzyme: fructose-2,6-bisphosphatase, encoded by Bostr.0556s0349, Bostr.25219s0247, Bostr.25542s0023
   follows step 2
2. β-D-fructofuranose 6-phosphate + ATP => H+ + β-D-fructose 2,6-bisphosphate + ADP (EC 2.7.1.105; 6-PHOSPHOFRUCTO-2-KINASE-RXN)
   enzyme: fructose-6P, 2 kinase, encoded by Bostr.0556s0349, Bostr.25219s0247

Genes (3): Bostr.0556s0349, Bostr.25219s0247, Bostr.25542s0023

Identifier: PWY66-423
Pathway class: Metabolic Regulator Biosynthesis
Evidence in the reference record: computational

Summary (from the reference record of this pathway):
General Background Fructose-2,6-bisphosphate is a potent allosteric regulator with dual simultaneous functions. It is an activator of phosphofructokinase and an inhibitor of fructose-1,6-bisphosphatase, the key rate-limiting enzymes of glycolysis and gluconeogenesis, respectively [PMID 1657152, 8393580, 7574501]. In plants β-D-fructose 2,6-bisphosphate is a key regulator of primary carbohydrate metabolism in photosynthetic tissues [PMID 10899575]. An increased concentration of intracellular β-D-fructose 2,6-bisphosphate increases glycolytic flux, while at low concentrations of the metabolite, there is a net increase in gluconeogenic flux [PMID 12379646]. The metabolic role of β-D-fructose 2,6-bisphosphate has great potential for therapeutic intervention in type II diabetes [PMID 11165514]. About this Pathway Mammals and plants have bifunctional 6-phosphofructo-2-kinase/fructose-2,6-bisphosphatases (PFK/FBPases) that catalyze both the synthesis and degradation of β-D-fructose 2,6-bisphosphate due to two independent catalytic domains in a single polypeptide chain. The kinase domain is localized within the amino-terminal part of the enzyme, and the bisphosphatase domain is in the carboxy-terminal region [PMID 16839880].TIGAR, a novel p53-inducible protein, only catalyzes the dephosphorylation of β-D-fructose 2,6-bisphosphate. In fungi two different enzymes catalyze the two functions. It has been suggested that the primary role of the enzyme is protection against oxidative stress [PMID 16839880]. It increases flux through gluconeogenesis, which increases the isomerization of β-D-fructofuranose 6-phosphate to D-glucopyranose 6-phosphate. The latter metabolite is diverted into the pentose phosphate pathway resulting in the generation of NADPH required for glutathione-peroxide redox reactions and glutathione-glutaredoxin redox reactions and production of glutathione, an important anti-oxidant.
